Organism: Azorhizobium caulinodans ORS 571. Proteins placed by automatic annotation (unreviewed entries).

Sub-pathway: D-ribose 5-phosphate from D-ribulose 5-phosphate (non-oxidative stage)
Step 1 of 1: ribose-5-phosphate isomerase (EC 5.3.1.6). Genes: rpiA (AZC_2358, A8I636)
  aldehydo-D-ribose 5-phosphate = D-ribulose 5-phosphate [RHEA:14657]

Sub-pathway: D-ribulose 5-phosphate from D-glucose 6-phosphate (oxidative stage)
Step 1 of 3: glucose-6-phosphate dehydrogenase (NADP(+)) (EC 1.1.1.49); glucose-6-phosphate dehydrogenase [NAD(P)(+)] (EC 1.1.1.363). Genes: zwf (AZC_3629, A8IFL9)
  D-glucose 6-phosphate + NADP(+) = 6-phospho-D-glucono-1,5-lactone + NADPH + H(+) [RHEA:15841]
Step 2 of 3: 6-phosphogluconolactonase (EC 3.1.1.31). Genes: pgl (AZC_3630, A8IFM0)
  6-phospho-D-glucono-1,5-lactone + H2O = 6-phospho-D-gluconate + H(+) [RHEA:12556]

Pathway: pentose phosphate pathway (carbohydrate degradation) in Azorhizobium caulinodans ORS 571.
